Pathway: Selenocompound metabolism - Athalassotoga saccharophila
KEGG pathway asac00450
Organism: Athalassotoga saccharophila (Prokaryotes > Bacteria > Thermotogota > Athalassotoga)
Derived from the reference map by orthology, which does not show that the pathway is active here.
Class: Metabolism > Metabolism of other amino acids

## Reactions
* L-Selenocysteine => L-Alanine + Hydrogen selenide. L-Selenocysteine + Reduced acceptor <=> Hydrogen selenide + L-Alanine + Acceptor (R03599, EC 4.4.1.16). Catalysed by cysteine desulfurase / selenocysteine lyase: ATHSA_0762.
* Selenate => Adenylyl selenate. ATP + Selenate <=> Diphosphate + Adenylyl selenate (R04929, EC 2.7.7.4). Catalysed by sulfate adenylyltransferase: ATHSA_1028.
* L-Selenocystathionine => Selenohomocysteine. L-Selenocystathionine + H2O <=> Selenohomocysteine + Ammonia + Pyruvate (R04941, EC 4.4.1.13). Catalysed by cysteine-S-conjugate beta-lyase: ATHSA_1523.
* Selenohomocysteine => L-Selenomethionine. Selenohomocysteine + 5-Methyltetrahydropteroyltri-L-glutamate <=> L-Selenomethionine + Tetrahydropteroyltri-L-glutamate (R09365, EC 2.1.1.13). Catalysed by 5-methyltetrahydrofolate--homocysteine methyltransferase: ATHSA_1606.
* L-Selenomethionine => Selenomethionyl-tRNA(Met). ATP + L-Selenomethionine + tRNA(Met) <=> AMP + Diphosphate + Selenomethionyl-tRNA(Met) (R04773, EC 6.1.1.10). Catalysed by methionyl-tRNA synthetase: ATHSA_0459.
* Selenite => Hydrogen selenide. Hydrogen selenide + 3 NADP+ + 3 H2O <=> Selenite + 3 NADPH + 5 H+ (R03596, EC 1.8.1.9). Catalysed by thioredoxin reductase (NADPH): ATHSA_0497.
* Methylselenic acid => Methaneselenol. 2 NADPH + 2 H+ + Methylselenic acid <=> 2 NADP+ + 2 H2O + Methaneselenol (R09372, EC 1.8.1.9). Catalysed by thioredoxin reductase (NADPH): ATHSA_0497.
